A KEGG organism pathway
Organism: Oscillibacter hominis (Prokaryotes > Bacteria > Clostridia > Oscillibacter)
Derived from the reference map by orthology, which does not show that the pathway is active here.
Only part of this genome's gene assignments is listed here.

[Reactions]
  Glycerol => sn-Glycerol 3-phosphate. ATP + Glycerol <=> ADP + sn-Glycerol 3-phosphate (R00847, EC 2.7.1.30). Catalysed by glycerol kinase: glpK (H8790_04510), glpK (H8790_04515), glpK (H8790_09365).
  1,2-Diacyl-sn-glycerol => 3-D-Glucosyl-1,2-diacylglycerol. UDP-glucose + 1,2-Diacyl-sn-glycerol <=> UDP + 3-D-Glucosyl-1,2-diacylglycerol (R02689, EC 2.4.1.315). Catalysed by processive 1,2-diacylglycerol beta-glucosyltransferase: H8790_01580.
  3-D-Glucosyl-1,2-diacylglycerol => Diglucosyldiacylglycerol. 3-D-Glucosyl-1,2-diacylglycerol + UDP-glucose <=> Diglucosyldiacylglycerol + UDP (R04377, EC 2.4.1.315). Catalysed by processive 1,2-diacylglycerol beta-glucosyltransferase: H8790_01580.
  Acyl-[acyl-carrier protein] => Acyl phosphate. Acyl-[acyl-carrier protein] + Orthophosphate <=> Acyl phosphate + Acyl-carrier protein (R12240, EC 2.3.1.274). Catalysed by phosphate acyltransferase: plsX (H8790_01700).

This pathway is Glycerolipid metabolism - Oscillibacter hominis.
KEGG pathway ohi00561
Class: Metabolism > Lipid metabolism
